# Amino acid metabolism > biosynthesis > aspartate family > aspartate-derived amino acids > isoleucine > methionine gamma-lyase

Organism: Pisum sativum
Source: MapMan bin assignment (PLAZA 5.0)

Genes assigned to this bin (3):
- Psat5g108800
- Psat5g110080
- Psat6g052400

Identifier: 4.1.2.2.8.2
Parent bin: Amino acid metabolism > biosynthesis > aspartate family > aspartate-derived amino acids > isoleucine
